MapMan bin: Photosynthesis > photophosphorylation > Cytb6/f to PS-I electron carriers > plastocyanin copper-protein (PetE)
Species: Schrenkiella parvula
Database: MapMan bin assignment (PLAZA 5.0)
Identifier: 1.1.3.1
Parent bin: Photosynthesis > photophosphorylation > Cytb6/f to PS-I electron carriers

Genes assigned to this bin (2):
- Sp1g18060
- Sp5g31220
